Iron-sulfur cluster biosynthesis in Serpentinimonas raichei

Class: Cofactor biosynthesis. Proteins placed by automatic annotation (unreviewed entries).

Member: cysteine desulfurase (EC 2.8.1.7). Genes: iscS (SRAA_0554, A0A060NLM9)
  (sulfur carrier)-H + L-cysteine = (sulfur carrier)-SH + L-alanine [RHEA:43892]
